Glycerolipid metabolism - Cytobacillus solani
KEGG pathway csoa00561
Organism: Cytobacillus solani (Prokaryotes > Bacteria > Bacilli > Cytobacillus)
Projected from a reference pathway through KEGG orthologs, so not all of it need apply to this organism.
Only part of this genome's gene assignments is listed here.
Class: Metabolism > Lipid metabolism

Reactions:
- 1-Acyl-sn-glycerol 3-phosphate => Phosphatidate. Phosphatidate + CoA <=> 1-Acyl-sn-glycerol 3-phosphate + Acyl-CoA (R02241, EC 2.3.1.51). Catalysed by 1-acyl-sn-glycerol-3-phosphate acyltransferase: LIS82_17560, LIS82_18305.
- Glycerol => sn-Glycerol 3-phosphate. ATP + Glycerol <=> ADP + sn-Glycerol 3-phosphate (R00847, EC 2.7.1.30). Catalysed by glycerol kinase: glpK (LIS82_17110).
- Acyl phosphate + sn-Glycerol 3-phosphate => 1-Acyl-sn-glycerol 3-phosphate. Acyl phosphate + sn-Glycerol 3-phosphate <=> 1-Acyl-sn-glycerol 3-phosphate + Orthophosphate (R12241, EC 2.3.1.275). Catalysed by acyl phosphate:glycerol-3-phosphate acyltransferase: plsY (LIS82_03380), plsY (LIS82_13040).
- 1,2-Diacyl-sn-glycerol => Phosphatidate. ATP + 1,2-Diacyl-sn-glycerol <=> ADP + Phosphatidate (R02240, EC 2.7.1.107). Catalysed by diacylglycerol kinase (ATP): LIS82_03410.
- Diglucosyldiacylglycerol => Glycerophosphoglycoglycerolipid. Phosphatidylglycerol + Diglucosyldiacylglycerol <=> 1,2-Diacyl-sn-glycerol + Glycerophosphoglycoglycerolipid (R05081, EC 2.7.8.20). Catalysed by lipoteichoic acid synthase: LIS82_02685, LIS82_12385, LIS82_19290.
- alpha-Kojibiosyldiacylglycerol => Glycerophosphoglycoglycerolipid. Phosphatidylglycerol + alpha-Kojibiosyldiacylglycerol <=> 1,2-Diacyl-sn-glycerol + Glycerophosphoglycoglycerolipid (R10849, EC 2.7.8.20). Catalysed by lipoteichoic acid synthase: LIS82_02685, LIS82_12385, LIS82_19290.
- D-Glyceraldehyde <=> D-Glycerate. D-Glyceraldehyde + NAD+ + H2O <=> D-Glycerate + NADH + H+ (R01752, EC 1.2.1.3). Catalysed by aldehyde dehydrogenase (NAD+): LIS82_14245, LIS82_15535, LIS82_17360.
- D-Glycerate => 2-Phospho-D-glycerate. D-Glycerate + ATP <=> 2-Phospho-D-glycerate + ADP (R08572, EC 2.7.1.165). Catalysed by glycerate 2-kinase: LIS82_13895.
- Acyl-[acyl-carrier protein] => Acyl phosphate. Acyl-[acyl-carrier protein] + Orthophosphate <=> Acyl phosphate + Acyl-carrier protein (R12240, EC 2.3.1.274). Catalysed by phosphate acyltransferase: plsX (LIS82_11065).
